# Butanoate metabolism - Sulfurimonas autotrophica
KEGG pathway sua00650
Organism: Sulfurimonas autotrophica (Prokaryotes > Bacteria > Campylobacterota > Sulfurimonas)
Genes are placed on KEGG's reference pathway by orthology. The organism may not use every step.
Class: Metabolism > Carbohydrate metabolism

Reactions:
Succinate <=> Fumarate. Quinone + Succinate <=> Hydroquinone + Fumarate (R02164, EC 1.3.5.1). Catalysed by succinate dehydrogenase flavoprotein subunit: Saut_1256; succinate dehydrogenase iron-sulfur subunit: Saut_1257; succinate dehydrogenase cytochrome b subunit: Saut_1258.
Pyruvate => (S)-2-Acetolactate. (S)-2-Acetolactate + CO2 <=> 2 Pyruvate (R00226, EC 2.2.1.6). Catalysed by acetolactate synthase I/II/III large subunit: Saut_1091; acetolactate synthase I/III small subunit: Saut_1092.
Pyruvate => Acetyl-CoA. 2 Reduced ferredoxin + Acetyl-CoA + CO2 + 2 H+ <=> 2 Oxidized ferredoxin + Pyruvate + CoA (R01196, EC 1.2.7.1, 1.2.7.11). Catalysed by pyruvate ferredoxin oxidoreductase alpha subunit: Saut_1940; pyruvate ferredoxin oxidoreductase beta subunit: Saut_1939; pyruvate ferredoxin oxidoreductase delta subunit: Saut_1941; 2-oxoglutarate/2-oxoacid ferredoxin oxidoreductase subunit alpha: Saut_1119; 2-oxoglutarate/2-oxoacid ferredoxin oxidoreductase subunit beta: Saut_1120.
Glutaconyl-1-CoA => Crotonoyl-CoA. Glutaconyl-1-CoA <=> Crotonoyl-CoA + CO2 (R03028, EC 1.3.8.6, 7.2.4.5). Catalysed by carboxybiotin decarboxylase: Saut_1374.

Compounds on the reference map, across all species:
Pyruvate; Acetyl-CoA; L-Glutamate; 2-Oxoglutarate; Succinate; Succinyl-CoA; Fumarate; Methanol; Butanoyl-CoA; Acetoacetate; Acetone; Succinate semialdehyde; Butanoic acid; Acetoacetyl-CoA; 4-Aminobutanoate; (S)-3-Hydroxy-3-methylglutaryl-CoA; (R)-Malate; Diacetyl; (R)-Acetoin; Crotonoyl-CoA; 4-Hydroxybutanoic acid; (R)-3-Hydroxybutanoate; (S)-3-Hydroxybutanoyl-CoA; Maleic acid; Butanal; (S)-Acetoin; Propan-2-ol; Vinylacetyl-CoA; Glutaconyl-1-CoA; Butanoylphosphate; 2-Hydroxyglutarate; (R,R)-Butane-2,3-diol; (S,S)-Butane-2,3-diol; 2-Hydroxyglutaryl-CoA; (R)-3-Hydroxybutanoyl-CoA; (R)-3-((R)-3-Hydroxybutanoyloxy)butanoate; (S)-2-Acetolactate; 1-Butanol; Poly-beta-hydroxybutyrate; 3-Butynoate; 3-Butyn-1-al; 3-Butyn-1-ol; 4-Hydroxybutyryl-CoA; Methyl acetate; meso-2,3-Butanediol; Propane; Butane

Related pathways:
Glycolysis / Gluconeogenesis; Citrate cycle (TCA cycle); Alanine, aspartate and glutamate metabolism; Arginine and proline metabolism; Pyruvate metabolism; Vitamin B6 metabolism
